Organism: Actinidia chinensis

Inferred computationally, by protein orthology, from the curated rice pathway; names of forms and residue numbers follow that pathway's proteins.

Steps (the source gives no order; links and order are inferred where one step's product is used by another), forming a cycle whose starting point here is arbitrary:

Reaction 1: Fe(III)-DMA influx through YSL15 membrane transporter
Equation: Fe(III)-DMA [extracellular region] -> Fe(III)-DMA [cytosol]
Where:
  Fe(III)-DMA = complex of 2'-deoxymugineic acid, Fe3+
Leads to: step 2

Reaction 2: Export of Fe(III)-DMA from xylem cell to extracellular space
Equation: Fe(III)-DMA [cytosol] -> Fe(III)-DMA [extracellular region]
Leads to: step 1, step 3, step 4

Reaction 3: Fe(III)-DMA influx through YSL16 membrane transporter
Equation: Fe(III)-DMA [extracellular region] -> Fe(III)-DMA [cytosol]
Catalysed by: Homologues of YSL15 [plasma membrane], iron chelate transmembrane transporter activity
Where:
  Homologues of YSL15 = any of CEY00_Acc15525, CEY00_Acc15527, CEY00_Acc20337, CEY00_Acc03266
Leads to: step 2

Reaction 4: Import of Fe(III)-DMA from extracellular space to phloem cell
Equation: Fe(III)-DMA [extracellular region] -> Fe(III)-DMA [cytosol]
Leads to: step 2

Reaction 5: Export of Fe(II)-NA from xylem cell to extracellular space
Equation: Fe(II)-NA [cytosol] -> Fe(II)-NA [extracellular region]
Where:
  Fe(II)-NA = complex of nicotianamine, Fe2+
  nicotianamine = (S,S,S)-nicotianamine
Leads to: step 6

Reaction 6: Import of Fe(II)-NA from extracelluar space to phloem cell
Equation: Fe(II)-NA [extracellular region] -> Fe(II)-NA [cytosol]
Catalysed by: Homologues of YSL15 [plasma membrane], iron-nicotianamine transmembrane transporter activity
Leads to: step 5

Reaction 7: DMA efflux mediated by TOM1
Equation: 2'-deoxymugineic acid [cytosol] -> 2'-deoxymugineic acid [extracellular region]
Catalysed by: Homologues of TOM2 [plasma membrane], transmembrane transporter activity
Where:
  Homologues of TOM2 = any of CEY00_Acc15991, CEY00_Acc11015

Reaction 8: Fe(II) influx through NRAMP1 membrane transporter
Equation: Fe2+ [extracellular region] -> Fe2+ [cytosol]
Catalysed by: Homologues of NRAMP1 [plasma membrane], iron ion transmembrane transporter activity
Where:
  Homologues of NRAMP1 = any of CEY00_Acc05051, CEY00_Acc24100

Reaction 9: DMA efflux mediated by TOM2
Equation: 2'-deoxymugineic acid [cytosol] -> 2'-deoxymugineic acid [extracellular region]
Catalysed by: Homologues of TOM2 [plasma membrane], transmembrane transporter activity

Members (8): CEY00_Acc03266, CEY00_Acc05051, CEY00_Acc11015, CEY00_Acc15525, CEY00_Acc15527, CEY00_Acc15991, CEY00_Acc20337, CEY00_Acc24100

Name of the pathway: Iron uptake and transport in root vascular system
Plant Reactome R-ACH-9025727; GO: iron ion transport (GO:0006826)

Part of: Response to iron deficiency